One subsystem of EMBL GEMs Micromonospora pallida DSM 43817, a genome-scale metabolic model of Micromonospora pallida DSM 43817: 5 reactions and 7 genes.
The model file names no subsystems; reactions are grouped by the subsystem or pathway that their identifiers have in BiGG, VMH, KEGG or MetaCyc, so a group may be only a fragment of its pathway.

- L-Alanine + H2O + NAD+ → H+ + NADH + Ammonium + Pyruvate in the cytosol. L-alanine dehydrogenase (EC 1.4.1.1), encoded by WP_091644651.1.
- ATP + CoA + 4-Hydroxyphenylacetate → AMP + Diphosphate + 4 Hydroxyphenylacetyl CoA C29H42N7O18P3S in the cytosol. Phenylacetate-CoA ligase (hydroxyphenylacetate) (EC 6.2.1.-), encoded by WP_091651736.1.
- Glyceraldehyde 3-phosphate + L-Glutamine + Alpha-D-Ribose 5-phosphate → L-Glutamate + H+ + 3 H2O + Phosphate + Pyridoxal 5'-phosphate in the cytosol. Pyridoxal-5-phosphate synthase, encoded by WP_091644957.1 and WP_091644959.1.
- N2-Acetyl-L-ornithine + L-Glutamate ⇌ N-Acetyl-L-glutamate + Ornithine in the cytosol. Ornithine transacetylase (EC 2.3.1.35), encoded by WP_091644722.1 or WP_091646880.1.
- L-Glutamate 5-semialdehyde + H2O + NAD+ → L-Glutamate + 2 H+ + NADH in the cytosol. PUTA3 (EC 1.2.1.88), encoded by WP_091649551.1.

Genes: WP_091644651.1, WP_091644722.1, WP_091646880.1, WP_091651736.1, WP_091644957.1, WP_091644959.1, WP_091649551.1

Subsystem: Amino Acid Metabolism